Campylobacter jejuni CFSAN096307
================================

Carbohydrate-active enzymes of this genome, by CAZy family (locus or protein name [GenBank protein]).
Taxonomy ID: 197
Lineage: cellular organisms; Bacteria; Pseudomonadati; Campylobacterota; Epsilonproteobacteria; Campylobacterales; Campylobacteraceae; Campylobacter
Glycoside Hydrolases (GH) in 3 proteins; GlycosylTransferases (GT) in 26 proteins; Carbohydrate Esterases (CE) in 1 proteins; Carbohydrate-Binding Modules (CBM) in 1 proteins

GH23 (1): GRO14_08530 [QJE70017.1]
GH23+CBM50 (1): GRO14_00460 [QJE68531.1]
GHnc (1): GRO14_04895 [QJE69344.1]
GT2 (7): GRO14_05330 [QJE69427.1]; GRO14_05320 [QJE69425.1]; GRO14_05350 [QJE69430.1]; GRO14_07070 [QJE69753.1]; GRO14_07080 [QJE69755.1]; GRO14_07120 (PglI) [QJE69763.1]; GRO14_07035 [QJE69748.1]
GT2+GT2 (1): GRO14_07085 [QJE69756.1]
GT4 (4): GRO14_07125 (PglJ) [QJE69764.1]; GRO14_07115 (PglH) [QJE69762.1]; GRO14_07135 (PglA) [QJE69766.1]; GRO14_05360 [QJE69432.1]
GT9 (2): GRO14_07095 (WaaC) [QJE69758.1]; GRO14_07030 (WaaF) [QJE69747.1]
GT19 (1): GRO14_02520 [QJE68912.1]
GT28 (1): GRO14_07565 (MurG) [QJE69848.1]
GT30 (1): GRO14_00170 [QJE68481.1]
GT42 (1): GRO14_07065 [QJE69752.1]
GT51 (1): GRO14_01145 [QJE68658.1]
GT66 (1): GRO14_07130 (PglB) [QJE69765.1]
GT82 (1): GRO14_07075 [QJE69754.1]
GT107+GT107 (1): GRO14_05455 [QJE69451.1]
GT119 (2): GRO14_06365 [QJE69619.1]; GRO14_07570 (FtsW) [QJE69849.1]
GTnc (2): GRO14_05935 (PseG) [QJE69539.1]; GRO14_05310 [QJE69423.1]
CE11 (1): GRO14_03230 [QJE69048.1]